# Degradation of flavonoids - Barrientosiimonas endolithica
KEGG pathway bei00946
Organism: Barrientosiimonas endolithica (Prokaryotes > Bacteria > Actinomycetota > Barrientosiimonas)
Derived from the reference map by orthology, which does not show that the pathway is active here.
Class: Metabolism > Biosynthesis of other secondary metabolites

## Reactions
* Daidzin => Daidzein. Daidzin + H2O <=> Daidzein + beta-D-Glucose (R13051, EC 3.2.1.21). Catalysed by beta-glucosidase: GCM100_11620.
* Genistin => Genistein. Genistin + H2O <=> Genistein + beta-D-Glucose (R13052, EC 3.2.1.21). Catalysed by beta-glucosidase: GCM100_11620.
* Isoquercitrin => Quercetin. Isoquercitrin + H2O <=> Quercetin + beta-D-Glucose (R13065, EC 3.2.1.21). Catalysed by beta-glucosidase: GCM100_11620.
* Naringenin 7-O-beta-D-glucoside => Naringenin. Naringenin 7-O-beta-D-glucoside + H2O <=> Naringenin + beta-D-Glucose (R13081, EC 3.2.1.21). Catalysed by beta-glucosidase: GCM100_11620.
